# Cell wall organisation > hemicellulose > heteromannan > biosynthesis

Organism: Tripterygium wilfordii
Source: MapMan bin assignment (PLAZA 5.0)

Cell wall organisation > hemicellulose > heteromannan > biosynthesis > mannan synthase activities (12):
TWI15G0419, TWI63G1308, TWI53G1889, TWI34G0958, TWI75G1812, TWI73G1294, TWI75G1329, TWI32G0613, TWI12G0897, TWI31G0424, TWI75G0544, TWI81G1029

Cell wall organisation > hemicellulose > heteromannan > biosynthesis > mannan biosynthesis accessory protein (2):
TWI18G1347 TWI12G1381

Cell wall organisation > hemicellulose > heteromannan > biosynthesis > galactoglucomannan galactosyltransferase (MUCI10) (2):
- TWI39G0485
- TWI39G0915

Identifier: 21.2.3.1
Parent bin: Cell wall organisation > hemicellulose > heteromannan
Child terms with annotated genes: Cell wall organisation > hemicellulose > heteromannan > biosynthesis > mannan synthase activities (12); Cell wall organisation > hemicellulose > heteromannan > biosynthesis > mannan biosynthesis accessory protein (2); Cell wall organisation > hemicellulose > heteromannan > biosynthesis > galactoglucomannan galactosyltransferase (MUCI10) (2)
